Slc14a1
Organism: Rattus norvegicus (translated from human by orthology)
Identifier: A0A8I5ZWN6

Regulation collected from pathway and interaction resources:
1. Binding partners, no direction known: Slc14a1 [DIP, HINT; PMID 22733730, 37774028]